Organism: Eremomyces bilateralis CBS 781.70. Proteins placed by automatic annotation (unreviewed entries).

Sub-pathway: L-cysteine from L-homocysteine and L-serine
Step 1 of 2: cystathionine beta-synthase (EC 4.2.1.22). Genes: P152DRAFT_395583 (A0A6G1G5N8)
  L-homocysteine + L-serine = L,L-cystathionine + H2O [RHEA:10112]

Pathway: L-cysteine biosynthesis (amino-acid biosynthesis) in Eremomyces bilateralis CBS 781.70.
